Organism: Carpinus fangiana
Source: MapMan bin assignment (PLAZA 5.0)

Polypeptide (3):
Cfa001154, Cfa002561, Cfa014926

Receptor (1):
Cfa008146

MapMan bin: Phytohormone action > signalling peptides > NCRP (non-cysteine-rich-peptide) category > CLE-TDIF-peptide activity
Identifier: 11.10.1.9
Parent bin: Phytohormone action > signalling peptides > NCRP (non-cysteine-rich-peptide) category
Child terms with annotated genes: Phytohormone action > signalling peptides > NCRP (non-cysteine-rich-peptide) category > CLE-TDIF-peptide activity > TDIF-precursor polypeptide (3); Phytohormone action > signalling peptides > NCRP (non-cysteine-rich-peptide) category > CLE-TDIF-peptide activity > TDIF-peptide receptor (PXY) (1)
